Menaquinone biosynthesis in Mycetocola tolaasinivorans

Class: Quinol/quinone metabolism. Proteins placed by automatic annotation (unreviewed entries).

Sub-pathway: menaquinol from 1,4-dihydroxy-2-naphthoate
Step 1 of 2: 1,4-dihydroxy-2-naphthoate polyprenyltransferase (EC 2.5.1.74). Genes: menA (D9V32_09445, A0A3L7A7C2)
  an all-trans-polyprenyl diphosphate + 1,4-dihydroxy-2-naphthoate + H(+) = a 2-demethylmenaquinol + CO2 + diphosphate [RHEA:26478]
Step 2 of 2: demethylmenaquinone methyltransferase (EC 2.1.1.163). Genes: menG (D9V32_09475, A0A3L7A724)
  a 2-demethylmenaquinol + S-adenosyl-L-methionine = a menaquinol + S-adenosyl-L-homocysteine + H(+) [RHEA:42640]

Not placed at a step:
Member: o-succinylbenzoate synthase (EC 4.2.1.113). Genes: menC (D9V32_09395, A0A3L7A6B9)
  (1R,6R)-6-hydroxy-2-succinyl-cyclohexa-2,4-diene-1-carboxylate = 2-succinylbenzoate + H2O [RHEA:10196]
Member: 2-succinyl-5-enolpyruvyl-6-hydroxy-3-cyclohexene-1-carboxylic-acid synthase (EC 2.2.1.9). Genes: menD (D9V32_09460, A0A3L7A6I2)
  isochorismate + 2-oxoglutarate + H(+) = 5-enolpyruvoyl-6-hydroxy-2-succinyl-cyclohex-3-ene-1-carboxylate + CO2 [RHEA:25593]
Member: 1,4-dihydroxy-2-naphthoyl-CoA synthase (EC 4.1.3.36). Genes: menB (D9V32_09435, A0A3L7A8I5)
  2-succinylbenzoyl-CoA + H(+) = 1,4-dihydroxy-2-naphthoyl-CoA + H2O [RHEA:26562]
